EMBL GEMs Shewanella amazonensis SB2B: Vitamins and Cofactor Biosynthesis
Organism: Shewanella amazonensis SB2B
5 reactions and 5 genes.
The model file names no subsystems; reactions are grouped by the subsystem or pathway that their identifiers have in BiGG, VMH, KEGG or MetaCyc, so a group may be only a fragment of its pathway.

- CoA + H2O => 2 H+ + Pantetheine 4'-phosphate + Adenosine 3',5'-bisphosphate in the cytosol. Acyl Carrier Protein Synthase (EC 3.6.1.-), encoded by WP_011759800.1.
- 2 S-Adenosyl-L-methionine + Coproporphyrinogen III + 2 NADPH + 2 Ferredoxin (oxidized form 4:2) => 2 CO2 + 2 5'-Deoxyadenosine + 2 H+ + 2 L-Methionine + 2 NADP+ + Protoporphyrinogen IX + 2 Ferredoxin (reduced form 4:2) in the cytosol. Oxygen Independent coproporphyrinogen-III oxidase, encoded by WP_011758975.1.
- 3 Menaquinone 8 + Protoporphyrinogen IX => 3 Menaquinol 8 + Protoporphyrin in the cytosol. Protoporphyrinogen oxidase (anaerobic, menaquinone), encoded by WP_011758159.1.
- FADH2 + H+ + 5,10-Methylenetetrahydrofolate => 5-Methyltetrahydrofolate + FAD in the cytosol. 5,10-methylenetetrahydrofolate reductase (FADH2) (EC 1.7.99.5), encoded by WP_011758537.1.
- D-4'-Phosphopantothenate + CTP + L-Cysteine => N-((R)-4-Phosphopantothenoyl)-L-cysteine + CDP + H+ + Phosphate in the cytosol. Phosphopantothenate-cysteine ligase (EC 6.3.2.5), encoded by WP_011758447.1.